Organism: Seriola lalandi dorsalis. Proteins placed by automatic annotation (unreviewed entries).

Member: tRNA 4-demethylwyosine synthase (AdoMet-dependent) (EC 4.1.3.44). Genes: ENSSLDG00000003554.1 (A0A3B4WU59)
  N(1)-methylguanosine(37) in tRNA(Phe) + pyruvate + S-adenosyl-L-methionine = 4-demethylwyosine(37) in tRNA(Phe) + 5'-deoxyadenosine + L-methionine + CO2 + H2O [RHEA:36347]
Member: tRNA(Phe) 7-[(3-amino-3-carboxypropyl)-4-demethylwyosine(37)-N(4)]-methyltransferase (EC 2.1.1.282). Genes: ENSSLDG00000010425.1 (A0A3B4XAH9)
  4-demethyl-7-[(3S)-3-amino-3-carboxypropyl]wyosine(37) in tRNA(Phe) + S-adenosyl-L-methionine = 7-[(3S)-3-amino-3-carboxypropyl]wyosine(37) in tRNA(Phe) + S-adenosyl-L-homocysteine + H(+) [RHEA:36635]
Other members. Genes: ENSSLDG00000019839.1 (A0A3B4YBH9)

Pathway: wybutosine-tRNA(Phe) biosynthesis (trna modification) in Seriola lalandi dorsalis.
